Guanine degradation in Cairina moschata

Class: Purine metabolism. Proteins placed by automatic annotation (unreviewed entries).

Sub-pathway: xanthine from guanine
Step 1 of 1: guanine deaminase (EC 3.5.4.3). Genes: ENSCMMG00000011154.1 (A0A8C3CA73)
  guanine + H2O + H(+) = xanthine + NH4(+) [RHEA:14665]

Not placed at a step:
Other members. Genes: ENSCMMG00000011154.1 (A0A8C3C8F2)
